AGORA2 Achromobacter xylosoxidans ERR2221245: Nitrogen metabolism
Organism: Achromobacter xylosoxidans ERR2221245
9 reactions and 5 genes.

1. carbamate hydro-lyase, EC 4.2.1.104
   Cyanate + Water -> Carbamate  (cytosol)
   Genes: ERR2221245.contigs.RAST.CDS.4578

2. carbamate hydro-lyase, EC 4.2.1.104
   Carbamate + 2 proton <-> Carbon dioxide + Ammonium  (cytosol)
   Genes: ERR2221245.contigs.RAST.CDS.4578

3. Cyanate C-N-lyase
   Cyanate + proton + Bicarbonate <-> Carbamate + Carbon dioxide  (cytosol)
   Genes: ERR2221245.contigs.RAST.CDS.4578

4. Nitrogen:(NAD) oxidoreductase (N2O-forming), EC 1.7.2.4
   proton + Nitrous oxide + Nicotinamide adenine dinucleotide - reduced -> Water + Nitrogen + Nicotinamide adenine dinucleotide  (cytosol)
   Genes: ERR2221245.contigs.RAST.CDS.2094

5. Nitrous-oxide:(acceptor) oxidoreductase (NO-forming), periplasmatic
   Menaquinol 8 [cytosol] + 2 Nitric oxide [periplasm] <-> Water [periplasm] + Menaquinone 8 [cytosol] + Nitrous oxide [periplasm]

6. nitric oxide dioxygenase, EC 1.14.12.17
   Nicotinamide adenine dinucleotide - reduced + 2 Nitric oxide + 2 O2 -> proton + Nicotinamide adenine dinucleotide + 2 Nitrate  (cytosol)
   Genes: ERR2221245.contigs.RAST.CDS.1678

7. nitric oxide dioxygenase, EC 1.14.12.17
   Nicotinamide adenine dinucleotide phosphate - reduced + 2 Nitric oxide + 2 O2 -> proton + Nicotinamide adenine dinucleotide phosphate + 2 Nitrate  (cytosol)
   Genes: ERR2221245.contigs.RAST.CDS.1678

8. Reduced azurin oxygen oxidoreductase
   Water + Nitric oxide + Oxidized azurin <-> 2 proton + Nitrite + Reduced azurin  (cytosol)
   Genes: ERR2221245.contigs.RAST.CDS.1650

9. Ureidoglycolate hydrolase, EC 3.5.3.19
   Water + 2 proton + (-)-Ureidoglycolate -> Carbon dioxide + glyoxylate + 2 Ammonium  (cytosol)
   Genes: ERR2221245.contigs.RAST.CDS.587